Exopolysaccharide biosynthesis - Thiorhodovibrio litoralis
KEGG pathway tlr00543
Organism: Thiorhodovibrio litoralis (Prokaryotes > Bacteria > other Gammaproteobacteria > Thiorhodovibrio)
Derived from the reference map by orthology, which does not show that the pathway is active here.
Class: Metabolism > Glycan biosynthesis and metabolism

[Genes]
- wcaJ_1 (Thiosp_00552): UDP-glucose:undecaprenyl-phosphate glucose-1-phosphate transferase [K03606; EC 2.7.8.31]
- cysE (Thiosp_00506): Serine acetyltransferase [K00640; EC 2.3.1.30]
